Type II secretion/Type IV pili in Coprobacter fastidiosus JCM 33896

Genome GCF_030296935.1 (Bacteroidota); 1 of 27 orthologous groups present.

- PilF, Type IV pilus assembly pilotin PilF, contains TPR repeats (COG3063): QUE35_RS02445 (WP_031258857.1, 741 aa), QUE35_RS04405 (WP_022602902.1, 1113 aa)
Not found in this genome: EpsS (COG6003), FimT (COG4970), GspC (COG3031), GspD (COG1450), GspE (COG2804), GspF (COG1459), GspL (COG4972), GspM (COG3166), GspN (COG6001), GspO (COG1989), GspO (COG2165), GspS (COG6002), ComE (COG4796), PulJ (COG4795), PilO (COG3167), FimV (COG3170), PilA (COG4969), PilE (COG4968), PilJ (COG6004), PilT (COG2805), PilV (COG4967), PilW (COG4966), PilX (COG4726), PilY1 (COG3419), PilX2 (COG6006), PilY2 (COG6005)
